Organism: Brassica oleracea var. oleracea
Source: Boleracea_oleraceaCyc enzyme list, placed on PMN pathways by enzyme name (computationally predicted pathway/genome database)

Reactions in order:
1. oxaloacetate + L-glutamate <=> L-aspartate + 2-oxoglutarate (EC 2.6.1.1)
   enzyme: aspartate transaminase, encoded by Bo2g048270, Bo4g154210, Bo7g115550, Bo00915s040, Bo4g149450, Bo9g028670, Bo9g036800, Bo7g114470, Bo1g010790, Bo3g184100, Bo3g007080, Bo2g018160, Bo2g010430, Bo9g036690, Bo4g053780, Bo8g101250, Bo4g094190, Bo4g173730

Genes (18): Bo2g048270, Bo4g154210, Bo7g115550, Bo00915s040, Bo4g149450, Bo9g028670, Bo9g036800, Bo7g114470, Bo1g010790, Bo3g184100, Bo3g007080, Bo2g018160, Bo2g010430, Bo9g036690, Bo4g053780, Bo8g101250, Bo4g094190, Bo4g173730

The pathway described above is: L-aspartate biosynthesis

Identifier: ASPARTATESYN-PWY
Synonyms: L-aspartate biosynthesis and degradation
Pathway class: L-aspartate Biosynthesis
Part of: superpathway of L-threonine biosynthesis; superpathway of L-isoleucine biosynthesis I
Linked pathways: L-aspartate -> L-homoserine biosynthesis -> NAD de novo biosynthesis I (from aspartate) -> Amino Acid Biosynthesis -> phosphopantothenate biosynthesis I; oxaloacetate -> TCA cycle I (prokaryotic)
Evidence in the reference record: experimental

Summary (from the reference record of this pathway):
In addition to be a building block for protein synthesis, aspartate, along with glutamate, glutamine, and asparagine are used to transport nitrogen through out the plant, and they represent 70% total free amino acids in Arabidopsis. Nitrogen is first assimilated from the soil into glutamine and glutamate via glutamine synthetase and glutamate synthase, and later into aspartate and asparagine via aspartate aminotransferase and asparagine synthetase. There are six genes in Arabidopsis that encode aspartate aminotransferase, two for the cytosolic isoform (ASP2 and ASP4), two (ASP5 and AtAAT) for the chloroplast, one (ASP1) for mitochondrial, and one (ASP3) for peroxisomal. ASP2 encodes the major cytosolic isoform. It is responsible for synthesizing the bulk of aspartate in the light, which supplies the precursor for asparagine synthesis in the dark[PMID 12068109]. The chloroplast, mitochondrial and peroxisomal isoforms, along with malate dehydrogenase, are predicted to be involved in shuttling reducing powers (NADH) between subcellular compartments via the malate-aspartate shuttle[PMID 16623902].
